Organism: Arsukibacterium tuosuense. Proteins placed by automatic annotation (unreviewed entries).

Sub-pathway: D-alanine from L-alanine
Step 1 of 1: alanine racemase (EC 5.1.1.1). Genes: SAMN06297280_2229 (A0A285IXR1)
  L-alanine = D-alanine [RHEA:20249]

Pathway: D-alanine biosynthesis (amino-acid biosynthesis) in Arsukibacterium tuosuense.
